Tetrahydrofolate biosynthesis in Haemonchus placei

Class: Cofactor biosynthesis. Proteins placed by automatic annotation (unreviewed entries).

Sub-pathway: 5,6,7,8-tetrahydrofolate from 7,8-dihydrofolate
Step 1 of 1: dihydrofolate reductase (EC 1.5.1.3). Genes: HPLM_LOCUS17802 (A0A0N4X0L8)
  (6S)-5,6,7,8-tetrahydrofolate + NADP(+) = 7,8-dihydrofolate + NADPH + H(+) [RHEA:15009]
